# LOC104806816 targets

Organism: Tarenaya hassleriana
Source: PlantRegMap
Method: promoter motif matches that lie in conserved elements or pass the FunTFBS conservation filter

Targets with a functional binding site (FunTFBS) (302):
LOC104812649, LOC104823676, LOC104821006, LOC104814610, LOC104826630, LOC104811902, LOC104804938, LOC104803831, LOC104816667, LOC104808768, LOC104805147, LOC104801534, LOC104812947, LOC104827052, LOC104816195, LOC104815410, LOC104801027, LOC104801209, TRNAI-AAU, LOC104820291, LOC104826408, LOC104822827, LOC104801178, LOC104807325, LOC104820512,
LOC104804180, LOC104811063, LOC104825740, LOC104803098, LOC104804329, LOC104826907, LOC104800128, TRNAH-GUG, LOC104818100, LOC104816364, LOC104807678, LOC104821680, LOC104822720, LOC104822069, LOC104815439, LOC104822889, LOC104814699, LOC104815109, LOC104804141, LOC104814918, LOC104824499, LOC104812399, LOC104809569, LOC104821288, LOC104813164,
LOC104812225, LOC104802866, LOC104812737, LOC104827056, LOC104803678, LOC104801075, LOC104805534, LOC104810150, LOC104798945, LOC104811804, LOC104807707, LOC104824410, LOC104827164, LOC104815365, LOC104800260, LOC104807029, LOC104799787, LOC104826989, LOC104806697, LOC104802481, LOC104799376, LOC104818788, LOC104816106, LOC104826314, LOC104814425,
LOC104815942, LOC104827294, LOC104804267, LOC104824375, LOC104814268, LOC104811064, LOC104826387, LOC104802322, LOC104815785, LOC104825957, LOC104815112, LOC104823119, LOC104806296, LOC104825595, LOC104811874, LOC104818344, LOC104802376, LOC104815868, LOC104815941, LOC104804586, LOC104821450, LOC104812351, LOC104818120, LOC104811099, LOC104817606,
LOC104825308, TRNAF-GAA, LOC104812070, LOC104825772, LOC104820450, LOC104805951, LOC104806977, LOC104801212, LOC104805583, LOC104799035, LOC104822973, LOC104807894, LOC104822240, LOC104820155, LOC104801800, LOC104824485, LOC104814106, LOC104816946, LOC104802321, LOC104802002, LOC104820500, LOC104811850, TRNAS-GCU, LOC104803974, LOC104802307,
LOC104818640, LOC104803200, LOC104802274, LOC104804103, LOC104803895, LOC104826090, LOC104823438, LOC104827053, LOC104822072, LOC104813659, LOC104804152, LOC104818127, LOC104826160, LOC104820875, LOC104814037, LOC104810864, LOC104813480, LOC104803899, LOC104798352, LOC104817933, LOC104805794, LOC104801019, LOC104818435, LOC104799782, LOC104816054,
LOC104809701, LOC104818332, LOC104811615, LOC104823621, LOC104801409, LOC104804901, LOC104813385, LOC104815832, LOC104801850, LOC104822714, LOC104825307, LOC104823257, LOC104816746, LOC104818436, LOC104812008, LOC104802482, LOC104800906, LOC104810767, LOC104814072, LOC104817202, LOC104809076, LOC104799828, TRNAS-CGA, LOC104800441, LOC104813426,
LOC104807012, LOC104825078, LOC104800031, LOC104826159, LOC104802212, LOC104825729, LOC104804234, LOC104811885, LOC104821822, LOC104825785, LOC104813672, LOC104822266, LOC104805344, LOC104805069, LOC104823895, LOC104817853, LOC104813896, LOC104827273, LOC104814481, LOC104802359, LOC104812278, LOC104820080, LOC104803044, LOC104810514, LOC104800907,
LOC104801392, LOC104826981, LOC104807133, LOC104807893, LOC104804908, LOC104806322, LOC104824123, LOC104820877, LOC104824732, LOC104818354, LOC104800798, LOC104821967, LOC104820387, LOC104799166, LOC104812116, LOC104803330, LOC104827077, LOC104805952, LOC104804457, LOC104824995, LOC104809305, TRNAS-UGA, LOC104809973, LOC104821522, LOC104800558,
LOC104824587, LOC104825977, LOC104816038, LOC104800214, LOC104802670, LOC104801065, LOC104820938, LOC104825662, TRNAY-GUA, LOC104818505, LOC104823578, LOC104818445, LOC104803437, LOC104805917, LOC104820506, LOC104821313, LOC104821312, LOC104799639, LOC104810821, LOC104810142, LOC104799691, LOC104798512, LOC104825321, LOC104801888, LOC104827465,
LOC104823242, LOC104820719, LOC104805322, LOC104809418, LOC104823905, LOC104806877, LOC104823426, LOC104806600, LOC104818678, LOC104799698, LOC104819835, LOC104825978, LOC104806777, LOC104813701, LOC104806999, LOC104812486, LOC104821678, LOC104799540, LOC104811183, LOC104816605, LOC104820391, LOC104826902, LOC104817660, LOC104825147, LOC104811760,
LOC104817488, LOC104823081, LOC104819837, LOC104812943, LOC104806115, LOC104802101, LOC104822501, LOC104812416, LOC104827412, LOC104803607, LOC104810437, LOC104803061, LOC104812144, LOC104818439, LOC104827252, LOC104800297, LOC104809612, LOC104817462, LOC104805824, LOC104802457, LOC104801201, LOC104822041, LOC104813339, LOC104827422, LOC104801288,
LOC104808395, LOC104808384

Targets with a motif in a conserved element (852):
LOC104808204, LOC104805227, LOC104802833, LOC104804258, LOC104809909, LOC104827698, LOC104825325, LOC104821334, LOC104812752, LOC104817254, LOC104803571, LOC104799465, LOC104812732, LOC104816803, LOC104819855, LOC104805276, LOC104803523, LOC104817239, LOC104827604, LOC104825031, LOC104826842, LOC104817827, LOC104820134, LOC104800213, LOC104817624,
LOC104811985, LOC104816378, LOC104824539, LOC104805974, LOC104802153, LOC104804095, LOC104807962, LOC104810713, LOC104798840, LOC104800329, LOC104813432, LOC104818085, LOC104827564, LOC104804713, TRNAG-UCC, LOC104806700, LOC104812188, LOC104811759, LOC104798373, LOC104802588, LOC104812052, LOC104799751, LOC104827282, LOC104804696, LOC104822078,
LOC104825809, LOC104798690, LOC104808091, LOC104810572, LOC104825837, LOC104824599, LOC104807109, LOC104826257, LOC104804079, LOC104808888, LOC104808828, LOC104811287, LOC104824596, LOC104822804, LOC104823469, LOC104822116, LOC104807448, LOC104827121, LOC104821096, LOC104812409, LOC104815513, LOC104820981, LOC104827577, LOC104811259, LOC104798535,
LOC104821028, LOC104803674, LOC104824318, LOC104801617, LOC104822074, LOC104809758, LOC104804375, LOC104816547, LOC104805045, LOC104826923, LOC104809318, LOC104814958, LOC104814233, LOC104826874, LOC104804811, LOC104819171, LOC104820702, LOC104815934, LOC104810861, LOC104803317, LOC104813463, LOC104810468, LOC104798828, LOC104820810, LOC104807342,
LOC104800866, LOC104808765, LOC104824948, LOC104821160, LOC104826876, LOC104802607, LOC104816383, LOC104807835, LOC104807235, LOC104826710, LOC104821958, LOC104805336, LOC104808134, LOC104811280, LOC104800818, LOC104823505, LOC104804794, LOC104819064, LOC104803072, LOC104825805, LOC104801394, LOC104816551, LOC104803581, LOC104827401, TRNAE-CUC,
LOC104805648, LOC104818372, LOC104812349, LOC104825420, LOC104802129, LOC104804218, LOC104810710, LOC104827687, LOC104804584, LOC104817982, LOC104819845, LOC104799697, LOC104822346, LOC104815877, LOC104801571, LOC104800085, LOC104815997, LOC104807623, LOC104827734, LOC104817755, LOC104827347, LOC104818914, LOC104805058, LOC104803214, TRNAC-GCA,
LOC104817825, LOC104820965, LOC104810820, LOC104809965, LOC104827112, LOC104805206, LOC104808428, LOC104812644, LOC104803080, LOC104817601, LOC104802761, LOC104814612, LOC104823677, LOC104811833, LOC104814223, LOC104825331, LOC104798677, LOC104814509, LOC104813029, LOC104802600, LOC104808560, LOC104819852, LOC104824545, LOC104827407, LOC104825305,
LOC104809304, LOC104807660, LOC104803504, LOC104808815, LOC104814972, LOC104799224, LOC104809412, LOC104805377, LOC104810589, LOC104814709, LOC104804039, LOC104819914, LOC104805158, LOC104798831, LOC104809796, LOC104825301, LOC104800996, LOC104812396, LOC104801754, LOC104813319, LOC104826452, LOC104815437, LOC104812942, LOC104811642, LOC104821367,
LOC104799148, TRNAG-CCC, LOC104827285, LOC104826066, LOC104807241, LOC104818820, LOC104815935, LOC104821383, LOC104820951, LOC104816581, LOC104803575, LOC104802261, LOC104818255, LOC104814295, LOC104810974, LOC104805943, LOC104825773, LOC104805329, LOC104810926, LOC104805316, LOC104820438, LOC104809679, LOC104812856, LOC104805088, LOC104812573,
LOC104810078, LOC104804789, LOC104826990, LOC104803328, LOC104812126, LOC104798886, LOC104820649, LOC104822401, LOC104823706, LOC104809641, LOC104813325, LOC104807274, LOC104815752, LOC104807399, LOC104821071, LOC104824532, LOC104822478, LOC104821275, LOC104826597, LOC104821148, LOC104815486, LOC104816115, LOC104824739, LOC104808095, LOC104825703,
LOC104827203, LOC104812618, LOC104800992, LOC104821561, LOC104806948, LOC104813116, LOC104826227, LOC104804183, LOC104824159, LOC104815457, LOC104798540, LOC104826390, LOC104802796, LOC104802959, LOC104806447, LOC104818837, LOC104826096, LOC104814472, LOC104823854, LOC104824406, LOC104808097, LOC104810271, LOC104815126, LOC104806749, LOC104818643,
LOC104807341, LOC104815990, LOC104806112, LOC104803022, LOC104825629, LOC104806662, LOC104825941, LOC104811490, LOC104815251, LOC104809056, LOC104825158, LOC104824058, LOC104825659, LOC104802831, LOC104816380, LOC104802639, LOC104799965, LOC104802372, LOC104809669, LOC104806788, LOC104812445, LOC104804081, LOC104807501, LOC104815870, LOC104804433,
LOC104801636, LOC104817166, LOC104801613, LOC104807672, LOC104808107, LOC104817402, LOC104804379, LOC104825656, LOC104799847, LOC104814841, LOC104800207, LOC104820917, LOC104801634, LOC104801884, LOC104806320, LOC104813542, LOC104821325, LOC104799310, LOC104811654, LOC104809449, LOC104802756, LOC104820601, LOC104826604, LOC104817497, LOC104814830,
LOC104823598, LOC104819106, LOC104802827, LOC104806204, LOC104814138, LOC104822725, LOC104820816, LOC104802806, LOC104800086, LOC104805949, LOC104807968, LOC104820775, LOC104815959, LOC104820918, LOC104813550, LOC104812669, LOC104808679, LOC104820190, LOC104813525, LOC104812443, LOC104827658, LOC104816682, LOC104816221, LOC104815405, LOC104823140,
LOC104806639, LOC104817316, LOC104814527, LOC104798558, LOC104804554, LOC104800094, LOC104805472, LOC104819864, LOC104808964, LOC104811875, LOC104811578, LOC104810222, LOC104808147, LOC104809625, LOC104814247, LOC104814090, LOC104798572, LOC104816385, LOC104815384, LOC104799127, LOC104826728, LOC104814011, LOC104826426, LOC104813675, LOC104822644,
LOC104798618, LOC104799509, LOC104825909, LOC104821625, LOC104802252, LOC104810436, LOC104821152, LOC104811620, LOC104820845, LOC104802355, LOC104805177, LOC104807397, LOC104825611, LOC104819024, LOC104805046, LOC104805984, LOC104809433, LOC104826838, LOC104827036, LOC104806946, LOC104818253, LOC104800170, LOC104816495, LOC104803975, LOC104812713,
LOC104804140, LOC104813619, LOC104815593, LOC104808539, LOC104812141, LOC104809173, LOC104806215, LOC104813996, LOC104819843, LOC104805619, LOC104808836, LOC104827645, LOC104812260, LOC104821663, LOC104808722, LOC104803622, LOC104815268, LOC104822233, LOC104816534, LOC104804749, LOC104824827, LOC104822893, LOC104818186, LOC104810866, LOC104798489,
LOC104826955, LOC104802269, LOC104827155, LOC104801011, LOC104821460, LOC104800868, LOC104810346, LOC104824738, LOC104802348, LOC104805345, LOC104827204, LOC104803324, LOC104820867, LOC104803090, LOC104827336, LOC104822523, LOC104820746, LOC104804795, LOC104800315, LOC104814937, LOC104801689, LOC104824554, LOC104801732, LOC104821106, LOC104807449,
LOC104822494, LOC104803140, LOC104809859, LOC104816566, LOC104827018, LOC104801181, LOC104817934, LOC104798741, LOC104801766, LOC104807441, LOC104814573, LOC104812808, LOC104804257, LOC104801229, LOC104808641, LOC104812129, LOC104823893, LOC104814572, LOC104823222, LOC104804365, LOC104810508, LOC104810028, LOC104818700, LOC104813462, LOC104823696,
LOC104805293, LOC104821558, LOC104798594, LOC104820660, LOC104801678, LOC104800230, LOC104822781, LOC104800001, LOC104819804, LOC104825515, LOC104798522, LOC104820015, LOC104812479, LOC104819003, LOC104823194, LOC104820007, LOC104813431, LOC104808929, LOC104802843, LOC104812919, LOC104822080, LOC104811421, LOC104814704, LOC104825042, LOC104814785,
LOC104819801, LOC104825060, LOC104814781, LOC104819712, LOC104807553, LOC104815836, LOC104818137, LOC104812803, LOC104818015, LOC104812640, LOC104818850, LOC104807940, LOC104826781, LOC104815302, LOC104825579, LOC104808453, LOC104823542, LOC104814204, LOC104800943, LOC104824471, LOC104818815, LOC104802873, LOC104803107, LOC104801458, LOC104821699,
LOC104816257, LOC104819639, LOC104821203, LOC104815871, LOC104807261, TRNAA-AGC, LOC104813790, LOC104802233, LOC104810462, LOC104818453, LOC104803557, LOC104805368, LOC104812889, LOC104803233, LOC104819550, LOC104809326, LOC104807599, LOC104827618, LOC104811047, LOC104806748, LOC104810302, LOC104804468, LOC104810692, LOC104824401, LOC104803866,
LOC104820302, LOC104807401, LOC104814810, LOC104814422, LOC104800069, LOC104817203, LOC104812807, LOC104812616, LOC104817235, LOC104801339, LOC104811792, LOC104810321, LOC104811708, LOC104800020, LOC104802529, LOC104825083, LOC104817652, LOC104802271, LOC104806203, LOC104812342, LOC104811694, LOC104813826, LOC104817907, LOC104812797, TRNAP-CGG,
LOC104822171, LOC104802565, LOC104823172, LOC104819555, LOC104807547, LOC104814936, LOC104813464, LOC104818910, LOC104824534, LOC104820926, LOC104812100, LOC104811613, LOC104819851, LOC104802615, LOC104816151, LOC104818013, LOC104817472, LOC104812740, LOC104808535, LOC104809661, LOC104799162, LOC104826041, LOC104810344, LOC104820314, LOC104811908,
LOC104811605, LOC104812911, LOC104803965, LOC104812890, LOC104811925, LOC104805057, LOC104800478, LOC104803762, TRNAV-AAC, LOC104801638, LOC104823972, LOC104798487, LOC104813410, LOC104820393, LOC104820681, LOC104803864, LOC104807433, LOC104819875, LOC104816457, LOC104826214, LOC104826729, LOC104806567, LOC104825610, LOC104825997, LOC104821906,
LOC104814449, LOC104823182, LOC104808357, LOC104816658, LOC104825894, LOC104799848, LOC104801760, LOC104826804, LOC104807680, LOC104812866, LOC104807416, LOC104805633, LOC104809755, LOC104816387, LOC104813429, LOC104808725, LOC104823183, LOC104801034, LOC104799080, LOC104798974, LOC104824571, LOC104803345, LOC104808724, LOC104808728, LOC104815794,
LOC104823304, LOC104823351, LOC104807596, LOC104816820, LOC104813352, LOC104808037, LOC104807838, LOC104812233, LOC104798675, LOC104800342, LOC104813229, LOC104824894, LOC104824397, LOC104822728, LOC104802966, LOC104826589, LOC104819771, LOC104810527, LOC104819022, LOC104810542, LOC104822411, LOC104822595, LOC104802444, LOC104819608, LOC104810329,
LOC104826298, LOC104809308, LOC104798400, LOC104804875, LOC104820298, LOC104814398, LOC104810925, LOC104802967, LOC104806766, LOC104801079, LOC104798953, LOC104815960, LOC104808092, LOC104822802, LOC104800636, LOC104817496, LOC104818103, LOC104816395, LOC104801767, LOC104804352, LOC104800423, LOC104816105, LOC104804186, LOC104811602, LOC104802742,
LOC104814528, LOC104819524, LOC104812023, LOC104808023, LOC104800775, LOC104813998, LOC104801337, LOC104824720, LOC104819858, LOC104811977, LOC104806195, LOC104817545, LOC104820581, LOC104798887, LOC104807526, LOC104810464, TRNAM-CAU, LOC104822005, LOC104804920, LOC104824329, LOC104820309, LOC104805341, LOC104803872, LOC104827016, LOC104820813,
LOC104814913, LOC104811720, LOC104802066, LOC104817273, LOC104820978, LOC104819540, LOC104808350, LOC104812410, LOC104821615, LOC104799870, LOC104802393, LOC104804936, LOC104812059, LOC104807807, LOC104809072, LOC104810408, LOC104812389, LOC104824451, LOC104826004, LOC104814532, LOC104820847, LOC104826051, LOC104812814, LOC104812619, LOC104801696,
LOC104819691, LOC104798592, LOC104817762, LOC104818455, LOC104801685, LOC104820808, LOC104813969, LOC104805953, LOC104803166, LOC104803641, LOC104799561, LOC104804821, LOC104824683, LOC104826003, LOC104826179, LOC104821875, LOC104819509, LOC104813491, LOC104822456, LOC104818879, LOC104802506, LOC104815163, LOC104825939, LOC104814374, LOC104815696,
LOC104826226, LOC104816944, LOC104810398, LOC104809977, LOC104809843, LOC104819266, LOC104815594, LOC104799251, LOC104802779, LOC104821245, LOC104819217, LOC104807337, LOC104806538, LOC104822493, LOC104819340, LOC104811627, LOC104808192, LOC104817195, LOC104817981, LOC104823449, LOC104819766, LOC104801266, TRNAW-CCA, LOC104820150, LOC104814557,
LOC104823064, LOC104822659, LOC104800836, LOC104801380, LOC104801390, LOC104801439, LOC104799818, LOC104806727, LOC104810810, LOC104817000, LOC104812753, LOC104808670, LOC104802181, LOC104804589, LOC104801159, LOC104802077, LOC104810365, LOC104803271, LOC104804545, LOC104819519, LOC104808802, LOC104819757, LOC104825115, LOC104798950, LOC104821397,
LOC104811418, LOC104803216, LOC104815105, LOC104815768, LOC104813509, LOC104798441, LOC104814098, LOC104818849, LOC104798688, LOC104822298, LOC104806340, LOC104820881, LOC104812765, LOC104813141, LOC104809791, LOC104810714, LOC104804038, LOC104821333, LOC104827744, LOC104819874, LOC104817781, LOC104804519, LOC104818741, LOC104818422, LOC104819389,
LOC104810347, LOC104809453

Product: ethylene-responsive transcription factor ERF014
